1,6-anhydro-N-acetylmuramate degradation in Vibrio galatheae

Class: Amino-sugar metabolism. Proteins placed by automatic annotation (unreviewed entries).

Member: anhydro-N-acetylmuramic acid kinase (EC 2.7.1.170). Genes: anmK (TW81_08000, A0A0F4NLH7)
  1,6-anhydro-N-acetyl-beta-muramate + ATP + H2O = N-acetyl-D-muramate 6-phosphate + ADP + H(+) [RHEA:24952]
Member: N-acetylmuramic acid 6-phosphate etherase (EC 4.2.1.126). Genes: murQ (TW81_07995, A0A0F4NLI2)
  N-acetyl-D-muramate 6-phosphate + H2O = N-acetyl-D-glucosamine 6-phosphate + (R)-lactate [RHEA:26410]
